Organism: Tenacibaculum jejuense. Proteins placed by automatic annotation (unreviewed entries).

Member: glucose-6-phosphate isomerase (EC 5.3.1.9). Genes: pgi (TJEJU_3962, A0A238UEK6)
  alpha-D-glucose 6-phosphate = beta-D-fructose 6-phosphate [RHEA:11816]
Member: triose-phosphate isomerase (EC 5.3.1.1). Genes: tpiA (TJEJU_3066, A0A238UBZ0)
  D-glyceraldehyde 3-phosphate = dihydroxyacetone phosphate [RHEA:18585]
Member: phosphoenolpyruvate carboxykinase (ATP) (EC 4.1.1.49). Genes: pck (TJEJU_3646, A0A238UFC6)
  oxaloacetate + ATP = phosphoenolpyruvate + ADP + CO2 [RHEA:18617]
Member: pyruvate carboxylase (EC 6.4.1.1). Genes: pyc (TJEJU_1622, A0A238UAC1)
  hydrogencarbonate + pyruvate + ATP = oxaloacetate + ADP + phosphate + H(+) [RHEA:20844]

Pathway: gluconeogenesis (carbohydrate biosynthesis) in Tenacibaculum jejuense.
